Inorganic Ion Transport and Metabolism in Halomonas taeanensis BH539
Subsystem of EMBL GEMs Halomonas taeanensis BH539, a genome-scale metabolic model of Halomonas taeanensis BH539. It holds 42 reactions and 26 genes.
The model file names no subsystems; reactions are grouped by the subsystem or pathway that their identifiers have in BiGG, VMH, KEGG or MetaCyc, so a group may be only a fragment of its pathway.

reaction | equation | compartment | EC | gene rule | PMID
Arsenate reductase | Arsenate + 2 Reduced glutathione → Arsenite + Oxidized glutathione + H2O | cytosol | 1.20.4.1 | WP_092523921.1 | -
Calcium / sodium antiporter (1:1) | Calcium [cytosol] + Sodium [periplasm] ⇌ Sodium [cytosol] + Calcium [periplasm] | several | - | WP_092525084.1 | -
Chloride transport out via proton antiport (2:1) (periplasm) | H+ [cytosol] + 2 Chloride [periplasm] → 2 Chloride [cytosol] + H+ [periplasm] | several | - | WP_092525246.1 | -
Cuprous Oxidase (Cu+1) | 4 Cu+ + 4 H+ + O2 → 4 Cu2+ + 2 H2O | periplasm | 1.16.3 | WP_092528225.1 | -
Copper transport in via permease (no H+) | Cu2+ [periplasm] → Cu2+ [cytosol] | several | - | WP_092524431.1 | -
Copper (Cu+2) ABC transporter (periplasm) | ATP [cytosol] + Cu2+ [cytosol] + H2O [cytosol] → ADP [cytosol] + H+ [cytosol] + Phosphate [cytosol] + Cu2+ [periplasm] | several | 3.6.3.4 | WP_092528279.1 | -
FMNH2-dependent monooxygenase (methanesulfonate) | Reduced FMN + Methanesulfonate + O2 → Formaldehyde + FMN + H+ + H2O + Sulfite | cytosol | 1.14.14.5 | - | -
Iron (II) transport via ABC system (periplasm) | ATP [cytosol] + H2O [cytosol] + Fe2+ [periplasm] → ADP [cytosol] + Fe2+ [cytosol] + H+ [cytosol] + Phosphate [cytosol] | several | - | WP_092525685.1 or WP_092527037.1 | -
Iron (+2) transport in via permease (no H+) | Fe2+ [periplasm] → Fe2+ [cytosol] | several | - | WP_092524431.1 | -
Fe-enterobactin transport via ABC system (periplasm) | ATP [cytosol] + H2O [cytosol] + Fe-enterobactin [periplasm] → ADP [cytosol] + Fe-enterobactin [cytosol] + H+ [cytosol] + Phosphate [cytosol] | several | 3.6.3.34 | - | -
Fe-enterobactin reduction (Fe(III)-unloading) | 2 Fe-enterobactin + Reduced riboflavin → 2 Enterochelin + 2 Fe2+ + 2 H+ + Riboflavin | cytosol | - | - | -
Enterochelin transport (secretion periplasm) | Enterochelin [periplasm] + H+ [periplasm] → H+ [cytosol] + Enterochelin [extracellular space] | several | - | WP_092525681.1 | -
Ferroxamine transport via ABC system (periplasm) | ATP [cytosol] + H2O [cytosol] + Ferroxamine [periplasm] → ADP [cytosol] + Ferroxamine [cytosol] + H+ [cytosol] + Phosphate [cytosol] | several | - | WP_092523519.1 and WP_092523521.1 and WP_092523523.1 | -
Ferroxamine reductase | FADH2 + 2 Ferroxamine → FAD + 2 Fe2+ + 2 Ferroxamine minus Fe(3) + 2 H+ | cytosol | - | WP_092523531.1 | -
Ferroxamine (minus Fe3) secretion (to periplasm) | Ferroxamine minus Fe(3) [cytosol] + H+ [periplasm] → H+ [cytosol] + Ferroxamine minus Fe(3) [periplasm] | several | - | - | -
Ferroxamine (minus Fe3) secretion (to extracellular) | Ferroxamine minus Fe(3) [periplasm] + H+ [periplasm] → H+ [cytosol] + Ferroxamine minus Fe(3) [extracellular space] | several | - | - | -
Ferroxamine reductase | 2 Ferroxamine + Reduced FMN → 2 Fe2+ + 2 Ferroxamine minus Fe(3) + FMN + 2 H+ | cytosol | - | WP_092523531.1 | -
Ferroxamine reductase | 2 Ferroxamine + Reduced riboflavin → 2 Fe2+ + 2 Ferroxamine minus Fe(3) + 2 H+ + Riboflavin | cytosol | - | WP_092523531.1 | -
Ferroxidase | 4 Fe2+ + 4 H+ + O2 → 4 Fe3+ + 2 H2O | periplasm | 1.16.3.1 | WP_092528225.1 | -
Iron (III) transport via ABC system (periplasm to cytoplasm) | ATP [cytosol] + H2O [cytosol] + Fe3+ [periplasm] → ADP [cytosol] + Fe3+ [cytosol] + H+ [cytosol] + Phosphate [cytosol] | several | 3.6.3.30 | WP_092528453.1 and WP_092528455.1 and WP_092528539.1 | -
Magnesium (Mg+2) ABC transporter (ubtake, periplasm) | ATP [cytosol] + H2O [cytosol] + Magnesium [periplasm] → ADP [cytosol] + H+ [cytosol] + Magnesium [cytosol] + Phosphate [cytosol] | several | 3.6.3.2 | WP_092525215.1 | -
Molybdate transport via ABC system (periplasm) | ATP [cytosol] + H2O [cytosol] + Molybdate [periplasm] → ADP [cytosol] + H+ [cytosol] + Molybdate [cytosol] + Phosphate [cytosol] | several | 3.6.3.29 | - | -
Sodium transport out via proton antiport (cytoplasm to periplasm) | Sodium [cytosol] + H+ [periplasm] → H+ [cytosol] + Sodium [periplasm] | several | - | WP_092522717.1 or WP_092524993.1 or WP_092527959.1 | -
Ammonia reversible transport (periplasm) | Ammonium [periplasm] ⇌ Ammonium [cytosol] | several | - | none (spontaneous) | -
Nickle (Ni+2) transport out via proton antiport (periplasm) | Nickel [cytosol] + H+ [periplasm] → H+ [cytosol] + Nickel [periplasm] | several | - | WP_092528237.1 | -
NO transport (diffusion) | Nitric oxide [periplasm] ⇌ Nitric oxide [cytosol] | several | - | none (spontaneous) | -
O2 transport via diffusion (periplasm) | O2 [periplasm] ⇌ O2 [cytosol] | several | - | none (spontaneous) | -
Salmochelin S4 Fe III transport via ABC system periplasm | ATP [cytosol] + H2O [cytosol] + Salmochelin-S4-Fe-III [periplasm] → ADP [cytosol] + H+ [cytosol] + Phosphate [cytosol] + Salmochelin-S4-Fe-III [cytosol] | several | - | - | -
Salmochelin S4 Fe III reduction Fe III unloading | Reduced FMN + 2 Salmochelin-S4-Fe-III → 2 Fe2+ + FMN + 2 H+ + 2 Salmochelin-S4 | cytosol | - | - | -
Salmochelin S4 Fe III reduction Fe III unloading | Reduced riboflavin + 2 Salmochelin-S4-Fe-III → 2 Fe2+ + 2 H+ + Riboflavin + 2 Salmochelin-S4 | cytosol | - | - | -
Salmochelin S4 transport secretion periplasm | H+ [periplasm] + Salmochelin-S4 [periplasm] → H+ [cytosol] + Salmochelin-S4 [extracellular space] | several | - | - | -
Sulfate transport in via proton symport (periplasm to cytoplasm) | H+ [periplasm] + Sulfate [periplasm] → H+ [cytosol] + Sulfate [cytosol] | several | - | WP_092528451.1 | -
Cadmium (Cd+2) transport out via proton antiport (periplasm) | Cadmium [cytosol] + H+ [periplasm] → H+ [cytosol] + Cadmium [periplasm] | several | - | WP_092528237.1 | -
Cadmium (+2) transport in via permease (no H+) | Cadmium [periplasm] → Cadmium [cytosol] | several | - | WP_092524431.1 | -
Cobalt (Co+2) transport out via proton antiport (periplasm) | Co2+ [cytosol] + H+ [periplasm] → H+ [cytosol] + Co2+ [periplasm] | several | - | WP_092528237.1 | -
Cobalt transport in via permease (no H+) | Co2+ [periplasm] → Co2+ [cytosol] | several | - | WP_092524431.1 | -
Potassium transport in via proton symport (periplasm) | H+ [periplasm] + Potassium [periplasm] → H+ [cytosol] + Potassium [cytosol] | several | - | WP_092525850.1 or (WP_092525850.1 and WP_092525851.1) | -
Potassium transport out via proton antiport (periplasm) | Potassium [cytosol] + H+ [periplasm] → H+ [cytosol] + Potassium [periplasm] | several | - | WP_092522835.1 or WP_092524993.1 or WP_092525887.1 | -
Manganese (Mn+2) transport out via proton antiport (periplasm) | Mn2+ [cytosol] + H+ [periplasm] → H+ [cytosol] + Mn2+ [periplasm] | several | - | WP_092528237.1 | -
Manganese transport in via permease (no H+) | Mn2+ [periplasm] → Mn2+ [cytosol] | several | - | WP_092524431.1 | -
Zinc (Zn+2) transport out via proton antiport (periplasm) | Zinc [cytosol] + H+ [periplasm] → H+ [cytosol] + Zinc [periplasm] | several | - | WP_092528237.1 | -
Zinc transport in via permease (no H+) | Zinc [periplasm] → Zinc [cytosol] | several | - | WP_092524431.1 | -